Nitrate reduction (assimilation) in Candidatus Manganitrophus noduliformans

Class: Nitrogen metabolism. Proteins placed by automatic annotation (unreviewed entries).

Other members. Genes: MNODULE_02065 (A0A7X6I9D0)
